Bacterial chemotaxis - Shewanella psychromarinicola
KEGG pathway spsr02030
Organism: Shewanella psychromarinicola (Prokaryotes > Bacteria > other Gammaproteobacteria > Shewanella)
Derived from the reference map by orthology, which does not show that the pathway is active here.
Class: Cellular Processes > Cell motility

Interactions and regulation (reference wiring, genes placed by orthology)
- Key: -> activation, -| inhibition, => induced expression, =| repressed expression, --- binding, -+- dissociation, ..> indirect effect, -/- lost interaction, ... state change.
- EGC80_11150 [cheA]/EGC80_20240 [cheA] -> cheY/EGC80_07490 [cheY]/EGC80_11140 [cheY]; EGC80_11175 [cheB] group (EGC80_11175 [cheB], EGC80_16265 [cheB], EGC80_20235 [cheB], EGC80_15605 [cheBR]); EGC80_12195 [cheV]/EGC80_14385 [cheV]/EGC80_20460 [cheV] (phosphorylation)
- EGC80_11175 [cheB] group -> EGC80_01315 [mcp] group (EGC80_01315 [mcp], EGC80_03535 [mcp], EGC80_04035 [mcp], EGC80_05435 [mcp], EGC80_06335 [mcp], EGC80_09475 [mcp], EGC80_09605 [mcp], EGC80_11135 [mcp], EGC80_11155 [mcp], EGC80_11200 [mcp], EGC80_12510 [mcp], EGC80_13380 [mcp], EGC80_14915 [mcp], EGC80_15590 [mcp], EGC80_15620 [mcp], EGC80_15625 [mcp], EGC80_15660 [mcp], EGC80_17910 [mcp], EGC80_19300 [mcp], EGC80_20590 [mcp]); EGC80_01025 [aer]/EGC80_10890 [aer] (demethylation, inhibition)
- EGC80_01025 [aer]/EGC80_10890 [aer] -> the complex of EGC80_11160 [cheW]/EGC80_20215 [cheW]/EGC80_20220 [cheW] + EGC80_11150 [cheA]/EGC80_20240 [cheA]
- EGC80_01315 [mcp] group -> the complex of EGC80_11160 [cheW]/EGC80_20215 [cheW]/EGC80_20220 [cheW] + EGC80_11150 [cheA]/EGC80_20240 [cheA]
- cheY/EGC80_07490 [cheY]/EGC80_11140 [cheY] ..> the complex of fliN + fliM + fliG
- the complex of fliN + fliM + fliG ..> the complex of pomA + motB
- cheD -> EGC80_01315 [mcp] group; EGC80_01025 [aer]/EGC80_10890 [aer]
- EGC80_11165 [cheR] group (EGC80_11165 [cheR], EGC80_16270 [cheR], EGC80_20455 [cheR], EGC80_15605 [cheBR]) -> EGC80_01315 [mcp] group; EGC80_01025 [aer]/EGC80_10890 [aer] (methylation, inhibition)
- EGC80_20245 [cheZ] -| cheY/EGC80_07490 [cheY]/EGC80_11140 [cheY] (dephosphorylation)
- EGC80_08130 [cheX] -| cheY/EGC80_07490 [cheY]/EGC80_11140 [cheY] (dephosphorylation)
- fliN -| cheY/EGC80_07490 [cheY]/EGC80_11140 [cheY] (dephosphorylation)
- D-Ribose -> EGC80_22165 [rbsB]

Genes
- EGC80_01315: methyl-accepting chemotaxis protein [K03406]
- EGC80_03535: methyl-accepting chemotaxis protein [K03406]
- EGC80_04035: methyl-accepting chemotaxis protein [K03406]
- EGC80_05435: methyl-accepting chemotaxis protein [K03406]
- EGC80_06335: methyl-accepting chemotaxis protein [K03406]
- EGC80_09475: HAMP domain-containing protein [K03406]
- EGC80_09605: methyl-accepting chemotaxis protein [K03406]
- EGC80_11135: chemotaxis protein [K03406]
- EGC80_11155: methyl-accepting chemotaxis protein [K03406]
- EGC80_11200: methyl-accepting chemotaxis protein [K03406]
- EGC80_12510: methyl-accepting chemotaxis protein [K03406]
- EGC80_13380: methyl-accepting chemotaxis protein [K03406]
- EGC80_14915: methyl-accepting chemotaxis protein [K03406]
- EGC80_15590: methyl-accepting chemotaxis protein [K03406]
- EGC80_15620: methyl-accepting chemotaxis protein [K03406]
- EGC80_15625: methyl-accepting chemotaxis protein [K03406]
- EGC80_15660: methyl-accepting chemotaxis protein [K03406]
- EGC80_17910: methyl-accepting chemotaxis protein [K03406]
- EGC80_19300: methyl-accepting chemotaxis protein [K03406]
- EGC80_20590: methyl-accepting chemotaxis protein [K03406]
- EGC80_01025: PAS domain S-box protein [K03776]
- EGC80_10890: PAS domain-containing protein [K03776]
- EGC80_22165: sugar ABC transporter substrate-binding protein [K10439]
- EGC80_11150: chemotaxis protein CheA [K03407; EC 2.7.13.3]
- EGC80_20240: chemotaxis protein CheA [K03407; EC 2.7.13.3]
- EGC80_11160: chemotaxis protein CheW [K03408]
- EGC80_20215: chemotaxis protein CheW [K03408]
- EGC80_20220: chemotaxis protein CheW [K03408]
- EGC80_07490: response regulator [K03413]
- EGC80_11140: response regulator [K03413]
- cheY (EGC80_20250): chemotaxis protein CheY [K03413]
- EGC80_20245: protein phosphatase CheZ [K03414]
- EGC80_08130: chemotaxis protein CheX [K03409]
- EGC80_11175: chemotaxis response regulator protein-glutamate methylesterase [K03412; EC 3.1.1.61, 3.5.1.44]
- EGC80_16265: chemotaxis protein CheB [K03412; EC 3.1.1.61, 3.5.1.44]
- EGC80_20235: chemotaxis response regulator protein-glutamate methylesterase [K03412; EC 3.1.1.61, 3.5.1.44]
- EGC80_15605: chemotaxis protein CheB [K13924; EC 2.1.1.80, 3.1.1.61]
- EGC80_12195: chemotaxis protein CheV [K03415]
- EGC80_14385: chemotaxis protein CheV [K03415]
- EGC80_20460: chemotaxis protein CheV [K03415]
- cheD (EGC80_11170): chemoreceptor glutamine deamidase CheD [K03411; EC 3.5.1.44]
- EGC80_11165: protein-glutamate O-methyltransferase CheR [K00575; EC 2.1.1.80]
- EGC80_16270: protein-glutamate O-methyltransferase CheR [K00575; EC 2.1.1.80]
- EGC80_20455: protein-glutamate O-methyltransferase CheR [K00575; EC 2.1.1.80]
- fliG (EGC80_20340): flagellar motor switch protein FliG [K02410]
- fliM (EGC80_20305): flagellar motor switch protein FliM [K02416]
- fliN (EGC80_20300): flagellar motor switch protein FliN [K02417]
- pomA (EGC80_11760): flagellar motor protein PomA [K02556]
- motB (EGC80_11765): flagellar motor protein MotB [K02557]
